Gluconeogenesis in Bradyrhizobium frederickii

Class: Carbohydrate biosynthesis. Proteins placed by automatic annotation (unreviewed entries).

Member: pyruvate, water dikinase (EC 2.7.9.2). Genes: ppsA (E4K66_09245, A0A4Y9LGX6)
  pyruvate + ATP + H2O = phosphoenolpyruvate + AMP + phosphate + 2 H(+) [RHEA:11364]
Member: triose-phosphate isomerase (EC 5.3.1.1). Genes: tpiA (E4K66_28255, A0A4Y9KX38)
  D-glyceraldehyde 3-phosphate = dihydroxyacetone phosphate [RHEA:18585]
Member: phosphoenolpyruvate carboxykinase (ATP) (EC 4.1.1.49). Genes: pckA (E4K66_24285, A0A4Y9KX29)
  oxaloacetate + ATP = phosphoenolpyruvate + ADP + CO2 [RHEA:18617]
Member: pyruvate carboxylase (EC 6.4.1.1). Genes: pyc (E4K66_34980, A0A4Y9NRC1)
  hydrogencarbonate + pyruvate + ATP = oxaloacetate + ADP + phosphate + H(+) [RHEA:20844]
